# Protein biosynthesis > translation elongation > eEF5 poly-P/G elongation factor activity > regulatory eEF5 hypusination

Organism: Arabidopsis thaliana
Source: MapMan bin assignment (PLAZA 5.0)

Protein biosynthesis > translation elongation > eEF5 poly-P/G elongation factor activity > regulatory eEF5 hypusination > deoxyhypusine synthase (1):
DHS

Protein biosynthesis > translation elongation > eEF5 poly-P/G elongation factor activity > regulatory eEF5 hypusination > deoxyhypusine hydroxylase (2):
AT3G58180 AT3G62530

Identifier: 17.5.3.2
Parent bin: Protein biosynthesis > translation elongation > eEF5 poly-P/G elongation factor activity
Child terms with annotated genes: Protein biosynthesis > translation elongation > eEF5 poly-P/G elongation factor activity > regulatory eEF5 hypusination > deoxyhypusine synthase (1); Protein biosynthesis > translation elongation > eEF5 poly-P/G elongation factor activity > regulatory eEF5 hypusination > deoxyhypusine hydroxylase (2)
